Transport, Inner Membrane in Thermococcus eurythermalis
Subsystem of KBase model GCF_000769655.1, a genome-scale metabolic model of Thermococcus eurythermalis. It holds 9 reactions and 15 genes.
The model file names no subsystems; reactions are grouped by the subsystem or pathway that their identifiers have in BiGG, VMH, KEGG or MetaCyc, so a group may be only a fragment of its pathway.

1. Cob(1)alamin transport via ABC system (rxn10147_c0), EC 3.6.3.33
   H2O [cytosol] + ATP [cytosol] + Cbl [extracellular space] → ADP [cytosol] + Phosphate [cytosol] + H+ [cytosol] + Cbl [cytosol]
   Genes: TEU_RS08225 and TEU_RS08795 and TEU_RS09635 and TEU_RS08220 and TEU_RS01120

2. Na+/glutamate symport (rxn05298_c0)
   L-Glutamate [extracellular space] + Na+ [extracellular space] ⇌ L-Glutamate [cytosol] + Na+ [cytosol]
   Genes: TEU_RS09810

3. ATP phosphohydrolase (disaccharide-importing) (rxn05608_c0), EC 3.6.3.18
   H2O [cytosol] + ATP [cytosol] + Amylotriose [extracellular space] → ADP [cytosol] + Phosphate [cytosol] + H+ [cytosol] + Amylotriose [cytosol]
   Genes: TEU_RS03425 and TEU_RS03445 and TEU_RS03435

4. Maltose-ABC transport (rxn05170_c0), EC 3.6.3.18, 3.6.3.19, 3.A.1.1.-
   H2O [cytosol] + ATP [cytosol] + Maltose [extracellular space] → ADP [cytosol] + Phosphate [cytosol] + H+ [cytosol] + Maltose [cytosol]
   Genes: TEU_RS03425 or (TEU_RS03445 and TEU_RS03435)

5. monosaccharide-transporting ATPase (rxn05160_c0), EC 3.6.3.17
   H2O [cytosol] + ATP [cytosol] + D-Ribose [extracellular space] → ADP [cytosol] + Phosphate [cytosol] + H+ [cytosol] + D-Ribose [cytosol]
   Genes: TEU_RS08640 and TEU_RS08630 and TEU_RS08635

6. maltohexaose transport via ABC system (rxn10174_c0)
   H2O [cytosol] + ATP [cytosol] + Maltohexaose [extracellular space] → ADP [cytosol] + Phosphate [cytosol] + H+ [cytosol] + Maltohexaose [cytosol]
   Genes: TEU_RS03435 or TEU_RS03425 or TEU_RS03445

7. thiamine transport via ABC system (rxn05177_c0), EC 7.6.2.p
   H2O [cytosol] + ATP [cytosol] + Thiamin [extracellular space] → ADP [cytosol] + Phosphate [cytosol] + H+ [cytosol] + Thiamin [cytosol]
   Genes: TEU_RS07980 and TEU_RS04945 and TEU_RS04940

8. D-glucose transport via PEP:Pyr PTS (rxn05226_c0)
   D-Glucose [extracellular space] + Phosphoenolpyruvate [cytosol] → Pyruvate [cytosol] + D-glucose-6-phosphate [cytosol]

9. manganese transport in via proton symport (rxn05618_c0), EC 2.A.55.-.-
   Mn2+ [extracellular space] + H+ [extracellular space] → Mn2+ [cytosol] + H+ [cytosol]